Organism: Peptostreptococcus stomatis DSM 17678. Proteins placed by automatic annotation (unreviewed entries).

Sub-pathway: UDP-alpha-D-glucuronate from UDP-alpha-D-glucose
Step 1 of 1: UDP-glucose 6-dehydrogenase (EC 1.1.1.22). Genes: HMPREF0634_0201 (E0E1R4)
  UDP-alpha-D-glucose + 2 NAD(+) + H2O = UDP-alpha-D-glucuronate + 2 NADH + 3 H(+) [RHEA:23596]

Pathway: UDP-alpha-D-glucuronate biosynthesis (nucleotide-sugar biosynthesis) in Peptostreptococcus stomatis DSM 17678.
